One subsystem of EMBL GEMs Chryseobacterium koreense CCUG 49689, a genome-scale metabolic model of Chryseobacterium koreense CCUG 49689: 4 reactions and 3 genes.
The model file names no subsystems; reactions are grouped by the subsystem or pathway that their identifiers have in BiGG, VMH, KEGG or MetaCyc, so a group may be only a fragment of its pathway.

reaction | equation | compartment | EC | gene rule | PMID
Glutamine synthetase | ATP + L-Glutamate + Ammonium → ADP + L-Glutamine + H+ + Phosphate | cytosol | 6.3.1.2 | WP_048499323.1 | -
Glutamate dehydrogenase  NAD | L-Glutamate + H2O + NAD+ → 2-Oxoglutarate + H+ + NADH + Ammonium | cytosol | 1.4.1.4 | WP_048500685.1 | -
Glutamate dehydrogenase (NADP) | L-Glutamate + H2O + NADP+ ⇌ 2-Oxoglutarate + H+ + NADPH + Ammonium | cytosol | 1.4.1.4 | WP_048500685.1 | -
Glutaminase | L-Glutamine + H2O → L-Glutamate + Ammonium | periplasm | 6.3.5.5 | WP_048499571.1 | -

Genes: WP_048499323.1, WP_048500685.1, WP_048499571.1

Subsystem: Glutamate metabolism